L-isoleucine biosynthesis in Thermus thermophilus HB27

Class: Amino-acid biosynthesis. Proteins placed by automatic annotation (unreviewed entries).

Sub-pathway: 2-oxobutanoate from pyruvate
Step 1 of 3: (R)-citramalate synthase (EC 2.3.3.21). Genes: TT_C0847 (Q72JD1)
  pyruvate + acetyl-CoA + H2O = (3R)-citramalate + CoA + H(+) [RHEA:19045]

Sub-pathway: L-isoleucine from 2-oxobutanoate
Step 1 of 4: acetolactate synthase (EC 2.2.1.6). Genes: TT_C0852 (Q72JC6), TT_C0851 (Q72JC7)
  2 pyruvate + H(+) = (2S)-2-acetolactate + CO2 [RHEA:25249]
Step 4 of 4: branched-chain-amino-acid transaminase (EC 2.6.1.42). Genes: ilvE (TT_C1870, Q72GH8)
  L-valine + 2-oxoglutarate = 3-methyl-2-oxobutanoate + L-glutamate [RHEA:24813]
  L-leucine + 2-oxoglutarate = 4-methyl-2-oxopentanoate + L-glutamate [RHEA:18321]
  L-isoleucine + 2-oxoglutarate = (S)-3-methyl-2-oxopentanoate + L-glutamate [RHEA:24801]
